A KEGG organism pathway
Organism: Vulgatibacter incomptus (Prokaryotes > Bacteria > Myxococcota > Vulgatibacter)
Projected from a reference pathway through KEGG orthologs, so not all of it need apply to this organism.

## Reaction sequence 1
1) L-Serine <=> O-Acetyl-L-serine. L-Serine + Acetyl-CoA <=> O-Acetyl-L-serine + CoA (R00586, EC 2.3.1.30). Catalysed by serine O-acetyltransferase: AKJ08_1053, AKJ08_1858, AKJ08_3324.
2) O-Acetyl-L-serine + Hydrogen sulfide => L-Cysteine. O-Acetyl-L-serine + Hydrogen sulfide <=> L-Cysteine + Acetate (R00897, EC 2.5.1.47). Catalysed by cysteine synthase: AKJ08_3325.

## Reaction sequence 2
1) L-Serine + L-Homocysteine => L-Cystathionine. L-Serine + L-Homocysteine <=> L-Cystathionine + H2O (R01290, EC 4.2.1.22). Catalysed by cystathionine beta-synthase: AKJ08_2221.
2) L-Cystathionine <=> L-Cysteine. L-Cystathionine + H2O <=> L-Cysteine + Ammonia + 2-Oxobutanoate (R01001, EC 4.4.1.1). Catalysed by cystathionine gamma-lyase: AKJ08_2223.

## Reaction sequence 3 (genes listed for only part of it)
1) L-Methionine => S-Adenosyl-L-methionine. Orthophosphate + Diphosphate + S-Adenosyl-L-methionine <=> ATP + L-Methionine + H2O (R00177, EC 2.5.1.6). Catalysed by S-adenosylmethionine synthetase: AKJ08_2749, AKJ08_3025.
2) S-Adenosyl-L-methionine => S-Adenosyl-L-homocysteine. Reaction R04858. No gene is listed for this step.
3) S-Adenosyl-L-homocysteine => L-Homocysteine. S-Adenosyl-L-homocysteine + H2O <=> Adenosine + L-Homocysteine (R00192, EC 3.13.2.1). Catalysed by adenosylhomocysteinase: AKJ08_2747, AKJ08_2890.
4) L-Serine + L-Homocysteine => L-Cystathionine. Reaction R01290 (AKJ08_2221), as in step 1 of reaction sequence 2.

## Further reactions
* 5'-Methylthioadenosine => 5-Methylthio-D-ribose. 5'-Methylthioadenosine + H2O <=> Adenine + 5-Methylthio-D-ribose (R01401, EC 3.2.2.9). Catalysed by adenosylhomocysteine nucleosidase: AKJ08_2992.
* 5'-Methylthioadenosine => S-Methyl-5-thio-D-ribose 1-phosphate. 5'-Methylthioadenosine + Orthophosphate <=> Adenine + S-Methyl-5-thio-D-ribose 1-phosphate (R01402, EC 2.4.2.28). Catalysed by purine-nucleoside/S-methyl-5'-thioadenosine phosphorylase / adenosine deaminase: AKJ08_1428.
* L-Aspartate => 4-Phospho-L-aspartate. ATP + L-Aspartate <=> ADP + 4-Phospho-L-aspartate (R00480, EC 2.7.2.4). Catalysed by aspartate kinase: AKJ08_1756.
* 4-Phospho-L-aspartate => L-Aspartate 4-semialdehyde. L-Aspartate 4-semialdehyde + Orthophosphate + NADP+ <=> 4-Phospho-L-aspartate + NADPH + H+ (R02291, EC 1.2.1.11). Catalysed by aspartate-semialdehyde dehydrogenase: AKJ08_1744, AKJ08_1938.
* L-Cystathionine => L-Homocysteine. L-Cystathionine + H2O <=> L-Homocysteine + Ammonia + Pyruvate (R01286, EC 4.4.1.13). Catalysed by cysteine-S-conjugate beta-lyase: AKJ08_3115.
* S-Adenosyl-L-homocysteine => S-Ribosyl-L-homocysteine. S-Adenosyl-L-homocysteine + H2O <=> S-Ribosyl-L-homocysteine + Adenine (R00194, EC 3.2.2.9). Catalysed by adenosylhomocysteine nucleosidase: AKJ08_2992.
* L-Methionine => Methanethiol. L-Methionine + H2O <=> Methanethiol + Ammonia + 2-Oxobutanoate (R00654, EC 4.4.1.11). Catalysed by methionine-gamma-lyase: AKJ08_2908.
* 2-Oxobutanoate <=> (S)-2-Aminobutanoate. (S)-2-Aminobutanoate + 2-Oxoglutarate <=> 2-Oxobutanoate + L-Glutamate (R10991, EC 2.6.1.42). Catalysed by branched-chain amino acid aminotransferase: AKJ08_2017.
* (S)-2-Aminobutanoate => gamma-L-Glutamyl-L-2-aminobutyrate. ATP + L-Glutamate + (S)-2-Aminobutanoate <=> ADP + Orthophosphate + gamma-L-Glutamyl-L-2-aminobutyrate (R10993, EC 6.3.2.2). Catalysed by glutamate---cysteine ligase: AKJ08_0589.
* L-Cysteine <=> Pyruvate. L-Cysteine + H2O <=> Hydrogen sulfide + Pyruvate + Ammonia (R00782, EC 4.4.1.1, 4.4.1.13). Catalysed by cystathionine gamma-lyase: AKJ08_2223; cysteine-S-conjugate beta-lyase: AKJ08_3115.
* 3-Sulfino-L-alanine => 3-Sulfinylpyruvate. 3-Sulfino-L-alanine + 2-Oxoglutarate <=> 3-Sulfinylpyruvate + L-Glutamate (R02619, EC 2.6.1.1). Catalysed by aspartate aminotransferase: AKJ08_0876.
* Mercaptopyruvate => Pyruvate. Mercaptopyruvate + Thioredoxin <=> Hydrogen sulfide + Pyruvate + Thioredoxin disulfide (R03105, EC 2.8.1.2). Catalysed by thiosulfate/3-mercaptopyruvate sulfurtransferase: AKJ08_1856.
* L-Cysteine <=> Mercaptopyruvate. L-Cysteine + 2-Oxoglutarate <=> Mercaptopyruvate + Glutamate (R00896, EC 2.6.1.1). Catalysed by aspartate aminotransferase: AKJ08_0876.
* L-Cysteate <=> 3-Sulfopyruvate. L-Cysteate + 2-Oxoglutarate <=> 3-Sulfopyruvate + L-Glutamate (R02433, EC 2.6.1.1). Catalysed by aspartate aminotransferase: AKJ08_0876.
* L-Cystine => Thiocysteine. L-Cystine + H2O <=> Pyruvate + Ammonia + Thiocysteine (R02408, EC 4.4.1.1, 4.4.1.13). Catalysed by cystathionine gamma-lyase: AKJ08_2223; cysteine-S-conjugate beta-lyase: AKJ08_3115.
* O-Phospho-L-serine <=> 3-Phosphonooxypyruvate. O-Phospho-L-serine + 2-Oxoglutarate <=> 3-Phosphonooxypyruvate + L-Glutamate (R04173, EC 2.6.1.52). Catalysed by phosphoserine aminotransferase: AKJ08_0267.
* 3-Phosphonooxypyruvate <=> 3-Phospho-D-glycerate. 3-Phospho-D-glycerate + NAD+ <=> 3-Phosphonooxypyruvate + NADH + H+ (R01513, EC 1.1.1.95). Catalysed by D-3-phosphoglycerate dehydrogenase / 2-oxoglutarate reductase: AKJ08_0266.
* O-Phospho-L-serine => L-Cysteine. O-Phospho-L-serine + Hydrogen sulfide <=> L-Cysteine + Orthophosphate (R07274, EC 2.5.1.47). Catalysed by cysteine synthase: AKJ08_3325.
* L-Methionine S-oxide => L-Methionine. L-Methionine + Thioredoxin disulfide + H2O <=> L-Methionine S-oxide + Thioredoxin (R02025, EC 1.8.4.14). Catalysed by L-methionine (R)-S-oxide reductase: AKJ08_1185.
* (2R)-3-Sulfolactate <=> 3-Sulfopyruvate. (2R)-3-Sulfolactate + NAD+ <=> 3-Sulfopyruvate + NADH + H+ (R07136, EC 1.1.1.37). Catalysed by malate dehydrogenase: AKJ08_1404.

Name of this pathway: Cysteine and methionine metabolism - Vulgatibacter incomptus
KEGG pathway vin00270
Class: Metabolism > Amino acid metabolism

Cysteine and methionine are sulfur-containing amino acids. Cysteine is synthesized from serine through different pathways in different organism groups. In bacteria and plants, cysteine is converted from serine (via acetylserine) by transfer of hydrogen sulfide. In animals, methionine-derived homocysteine is used as sulfur source and its condensation product with serine (cystathionine) is converted to cysteine. Cysteine is metabolized to pyruvate in multiple routes. Methionine is an essential amino acid, which animals cannot synthesize. In bacteria and plants, methionine is synthesized from aspartate. S-Adenosylmethionine (SAM), synthesized from methionine and ATP, is a methyl group donor in many important transfer reactions including DNA methylation for regulation of gene expression. SAM may also be used to regenerate methionine in the methionine salvage pathway.

## Modules complete in this genome
* Cysteine biosynthesis, serine => cysteine (M00021)
* Cysteine biosynthesis, homocysteine + serine => cysteine (M00338)
